MapMan bin: Amino acid metabolism > degradation > aromatic amino acid > tyrosine
Species: Aquilegia oxysepala
Database: MapMan bin assignment (PLAZA 5.0)
Identifier: 4.2.8.4
Parent bin: Amino acid metabolism > degradation > aromatic amino acid
Child terms with annotated genes: Amino acid metabolism > degradation > aromatic amino acid > tyrosine > tyrosine aminotransferase (TAT) (3); Amino acid metabolism > degradation > aromatic amino acid > tyrosine > homogentisate dioxygenase (1); Amino acid metabolism > degradation > aromatic amino acid > tyrosine > maleylacetoacetate isomerase (1); Amino acid metabolism > degradation > aromatic amino acid > tyrosine > fumarylacetoacetate hydrolase (FAH) (1)

Amino acid metabolism > degradation > aromatic amino acid > tyrosine > tyrosine aminotransferase (TAT) (3):
Aqoxy1G02322 Aqoxy4G00688 Aqoxy4G00689

Amino acid metabolism > degradation > aromatic amino acid > tyrosine > homogentisate dioxygenase (1):
Aqoxy1G02214

Amino acid metabolism > degradation > aromatic amino acid > tyrosine > maleylacetoacetate isomerase (1):
Aqoxy6G00007

Amino acid metabolism > degradation > aromatic amino acid > tyrosine > fumarylacetoacetate hydrolase (FAH) (1):
Aqoxy1G04106
